L-isoleucine biosynthesis in Novosphingobium piscinae

Class: Amino-acid biosynthesis. Proteins placed by automatic annotation (unreviewed entries).

Sub-pathway: L-isoleucine from 2-oxobutanoate
Step 1 of 4: acetolactate synthase (EC 2.2.1.6). Genes: ilvN (H7F53_09445, A0A7X1FYJ6), ilvB (H7F53_09450, A0A7X1FZT4)
  2 pyruvate + H(+) = (2S)-2-acetolactate + CO2 [RHEA:25249]
Step 2 of 4: ketol-acid reductoisomerase (NADP(+)) (EC 1.1.1.86); ketol-acid reductoisomerase [NAD(P)(+)] (EC 1.1.1.383). Genes: ilvC (H7F53_09440, A0A7X1FYJ5)
  (2R)-2,3-dihydroxy-3-methylbutanoate + NADP(+) = (2S)-2-acetolactate + NADPH + H(+) [RHEA:22068]
  (2R,3R)-2,3-dihydroxy-3-methylpentanoate + NADP(+) = (S)-2-ethyl-2-hydroxy-3-oxobutanoate + NADPH + H(+) [RHEA:13493]
Step 3 of 4: dihydroxy-acid dehydratase (EC 4.2.1.9). Genes: ilvD (H7F53_02850, A0A7X1KP39)
  (2R)-2,3-dihydroxy-3-methylbutanoate = 3-methyl-2-oxobutanoate + H2O [RHEA:24809]
  (2R,3R)-2,3-dihydroxy-3-methylpentanoate = (S)-3-methyl-2-oxopentanoate + H2O [RHEA:27694]
Step 4 of 4: branched-chain-amino-acid transaminase (EC 2.6.1.42). Genes: H7F53_04300 (A0A7X1FWP5)
  L-isoleucine + 2-oxoglutarate = (S)-3-methyl-2-oxopentanoate + L-glutamate [RHEA:24801]
  L-leucine + 2-oxoglutarate = 4-methyl-2-oxopentanoate + L-glutamate [RHEA:18321]
  L-valine + 2-oxoglutarate = 3-methyl-2-oxobutanoate + L-glutamate [RHEA:24813]
